Organism: Gordonibacter massiliensis (ex Traore et al. 2017). Proteins placed by automatic annotation (unreviewed entries).

Sub-pathway: UDP-N-acetyl-alpha-D-glucosamine from N-acetyl-alpha-D-glucosamine 1-phosphate
Step 1 of 1: UDP-N-acetylglucosamine diphosphorylase (EC 2.7.7.23); glucosamine-1-phosphate N-acetyltransferase (EC 2.3.1.157). Genes: glmU (H7313_04500, A0A842JF93)
  N-acetyl-alpha-D-glucosamine 1-phosphate + UTP + H(+) = UDP-N-acetyl-alpha-D-glucosamine + diphosphate [RHEA:13509]
  alpha-D-glucosamine 1-phosphate + acetyl-CoA = N-acetyl-alpha-D-glucosamine 1-phosphate + CoA + H(+) [RHEA:13725]

Pathway: UDP-N-acetyl-alpha-D-glucosamine biosynthesis (nucleotide-sugar biosynthesis) in Gordonibacter massiliensis (ex Traore et al. 2017).
